Organism: Homo sapiens
Modification: phosphorylation
Evidence: text mining, prediction, high-throughput screens or automatic expansion of pathway diagrams; not curated as such by hand; the effect may be indirect

Proteins and sites reported downstream:
[this protein]: Ser345 [REACH; PMID 31069225]

Upstream protein: PARD6A
Protein name: Partitioning defective 6 homolog alpha